DTTP biosynthesis in Stercorarius parasiticus

Class: Pyrimidine metabolism. Proteins placed by automatic annotation (unreviewed entries).

Member: thymidylate synthase (EC 2.1.1.45). Genes: Tyms (STEPAR_R12715, A0A7K9FMS2)
  dUMP + (6R)-5,10-methylene-5,6,7,8-tetrahydrofolate = 7,8-dihydrofolate + dTMP [RHEA:12104]
